Butanoate metabolism in Flavonifractor plautii ERR1022312
Subsystem of AGORA2 Flavonifractor plautii ERR1022312, a genome-scale metabolic model of Flavonifractor plautii ERR1022312, version 2.01. It holds 14 reactions and 21 genes.

- (R)-Acetoin + CoA + NAD+ <=> Acetaldehyde + Acetyl-CoA + H+ + NADH in the cytosol. acetoin dehydrogenase complex (EC 2.3.1.190), encoded by ERR1022312.contigs.RAST.CDS.3624 and unknown genes and ERR1022312.contigs.RAST.CDS.3623. MetaNetX MNXR9077.
- Acetoacetyl-CoA + Acetate <=> Acetoacetate + Acetyl-CoA in the cytosol. Acetyl-CoA:acetoacetyl-CoA transferase, reversible (EC 2.8.3.8), encoded by unknown gene and (ERR1022312.contigs.RAST.CDS.3754 or ERR1022312.contigs.RAST.CDS.4020 or ERR1022312.contigs.RAST.CDS.4021 or ERR1022312.contigs.RAST.CDS.2115). MetaNetX MNXR340.
- Acetoacetate + Butanoyl-CoA <=> Acetoacetyl-CoA + Butyrate in the cytosol. butyrate---acetoacetate CoA-transferase (EC 2.8.3.9), encoded by ERR1022312.contigs.RAST.CDS.2987 or ERR1022312.contigs.RAST.CDS.2986. MetaNetX MNXR8348.
- Acetoacetyl-CoA + H+ + NADPH => (S)-3-hydroxybutanoyl-CoA(4-) + NADP+ in the cytosol. acetoacetyl-CoA reductase reversible, encoded by ERR1022312.contigs.RAST.CDS.4352 or ERR1022312.contigs.RAST.CDS.1875 or ERR1022312.contigs.RAST.CDS.3654 or ERR1022312.contigs.RAST.CDS.2767 or ERR1022312.contigs.RAST.CDS.367.
- (S)-3-hydroxybutanoyl-CoA(4-) <=> (R)-3-hydroxybutanoyl-CoA(4-) in the cytosol. (S)-3-Hydroxybutanoyl-coa[c] 3-epimerase (EC 5.1.2.3), no gene assigned. MetaNetX MNXR6494.
- ATP + Butyrate <=> ADP + Butanoyl phosphate in the cytosol. Butyrate kinase, reversible (EC 2.7.2.7), encoded by ERR1022312.contigs.RAST.CDS.2069. MetaNetX MNXR6040.
- Butanoyl-CoA + phosphate <=> Butanoyl phosphate + CoA in the cytosol. Phosphate butyryltransferase (EC 2.3.1.19), encoded by ERR1022312.contigs.RAST.CDS.2068. MetaNetX MNXR5821.
- 4-Hydroxybutanoate + Acetyl-CoA <=> 4-Hydroxybutyryl-CoA + Acetate in the cytosol. acetyl-CoA: 4-hydroxybutanoate CoA transferase (EC 2.8.3.-), encoded by ERR1022312.contigs.RAST.CDS.1672. MetaNetX MNXR16028.
- 4-Hydroxybutyryl-CoA <=> 3-Butenoyl-CoA + H2O in the cytosol. 3-hydroxybutyryl-CoA dehydratase (EC 4.2.1.55), encoded by ERR1022312.contigs.RAST.CDS.1362 or ERR1022312.contigs.RAST.CDS.1668. MetaNetX MNXR9004.
- 3-Butenoyl-CoA <=> crotonoyl-CoA(4-) in the cytosol. Vinylacetyl-CoA delta3-delta2-isomerase (EC 5.3.3.3), encoded by ERR1022312.contigs.RAST.CDS.1668 or ERR1022312.contigs.RAST.CDS.1362. MetaNetX MNXR6253.
- crotonoyl-CoA(4-) + H+ + NADH => Butanoyl-CoA + NAD+ in the cytosol. acyl-CoA dehydrogenase (butanoyl-CoA), encoded by ERR1022312.contigs.RAST.CDS.1364 or ERR1022312.contigs.RAST.CDS.368 or ERR1022312.contigs.RAST.CDS.4438.
- Acetate + Butanoyl-CoA => Acetyl-CoA + Butyrate in the cytosol. Butyryl-CoA:acetate CoA-transferase (EC 2.8.3.8), no gene assigned.
- crotonoyl-CoA(4-) + Oxidized ferredoxin + 2 H+ + 2 NADH <=> Butanoyl-CoA + Reduced ferredoxin + 2 NAD+ in the cytosol. Conversion of crotonoyl-CoA to butyryl-CoA by Bcd-Etf complex, no gene assigned.
- Reduced ferredoxin [cytosol] + NAD+ [cytosol] <=> Oxidized ferredoxin [cytosol] + H+ [extracellular space] + NADH [cytosol]. Ferredoxin:NAD oxidoreductase, generating a proton motive force (EC 1.18.1.3), no gene assigned.

Genes: ERR1022312.contigs.RAST.CDS.1668, ERR1022312.contigs.RAST.CDS.1362, ERR1022312.contigs.RAST.CDS.3754, ERR1022312.contigs.RAST.CDS.4020, ERR1022312.contigs.RAST.CDS.4021, ERR1022312.contigs.RAST.CDS.2115, ERR1022312.contigs.RAST.CDS.1672, ERR1022312.contigs.RAST.CDS.1364, ERR1022312.contigs.RAST.CDS.368, ERR1022312.contigs.RAST.CDS.4438, ERR1022312.contigs.RAST.CDS.3624, ERR1022312.contigs.RAST.CDS.3623, ERR1022312.contigs.RAST.CDS.2987, ERR1022312.contigs.RAST.CDS.2986, ERR1022312.contigs.RAST.CDS.2069, ERR1022312.contigs.RAST.CDS.2068, ERR1022312.contigs.RAST.CDS.4352, ERR1022312.contigs.RAST.CDS.1875, ERR1022312.contigs.RAST.CDS.3654, ERR1022312.contigs.RAST.CDS.2767, ERR1022312.contigs.RAST.CDS.367